One subsystem of Aeromonas_bestiarum_S11_bc11_testmultiplegenomes (TheMEMOLab/SalmonMicrobialGenomeAtlas_SMGA), a genome-scale metabolic model of Aeromonas bestiarum: 12 reactions and 11 genes.
The model file names no subsystems; reactions are grouped by the subsystem or pathway that their identifiers have in BiGG, VMH, KEGG or MetaCyc, so a group may be only a fragment of its pathway.

- H2O + Nicotinamide adenine dinucleotide + D-Erythrose 4-phosphate → 2 H+ + Nicotinamide adenine dinucleotide - reduced + 4-Phospho-D-erythronate in the cytosol. D erythrose 4 phosphate NAD plus oxidoreductase (EC 1.2.1.72), encoded by Aeromonas_bestiarum_S11_bc11__testmultiplegenomes.RAST.CDS.1145.
- Nicotinamide adenine dinucleotide + 4-Phospho-D-erythronate ⇌ H+ + Nicotinamide adenine dinucleotide - reduced + 2-Oxo-3-hydroxy-4-phosphobutanoate in the cytosol. 4 phospho D erythronate NAD plus 2 oxidoreductase (EC 1.1.1.290), encoded by Aeromonas_bestiarum_S11_bc11__testmultiplegenomes.RAST.CDS.2062.
- 2-Oxoglutarate + O-Phospho-4-hydroxy-L-threonine ⇌ L-Glutamate + 2-Oxo-3-hydroxy-4-phosphobutanoate in the cytosol. O Phospho 4 hydroxy L threonine 2 oxoglutarate aminotransferase (EC 2.6.1.52), encoded by Aeromonas_bestiarum_S11_bc11__testmultiplegenomes.RAST.CDS.2289.
- ATP + Pyridoxine → H+ + ADP + Pyridoxine 5'-phosphate in the cytosol. ATP pyridoxine 5 phosphotransferase (EC 2.7.1.-, 2.7.1.35), encoded by Aeromonas_bestiarum_S11_bc11__testmultiplegenomes.RAST.CDS.3667 or Aeromonas_bestiarum_S11_bc11__testmultiplegenomes.RAST.CDS.2709.
- O2 + Pyridoxine 5'-phosphate → Hydrogen peroxide + Pyridoxal 5'-phosphate in the cytosol. Pyridoxine 5 phosphate oxygen oxidoreductase (EC 1.4.3.5), encoded by Aeromonas_bestiarum_S11_bc11__testmultiplegenomes.RAST.CDS.3424.
- H2O + Pyridoxal 5'-phosphate → Phosphate + Pyridoxal in the cytosol. pyridoxal 5 phosphate phosphohydrolase (EC 3.1.3.74), encoded by Aeromonas_bestiarum_S11_bc11__testmultiplegenomes.RAST.CDS.2997 or Aeromonas_bestiarum_S11_bc11__testmultiplegenomes.RAST.CDS.450.
- ATP + Pyridoxal → H+ + ADP + Pyridoxal 5'-phosphate in the cytosol. ATP pyridoxal 5 phosphotransferase (EC 2.7.1.35), encoded by Aeromonas_bestiarum_S11_bc11__testmultiplegenomes.RAST.CDS.3667 or Aeromonas_bestiarum_S11_bc11__testmultiplegenomes.RAST.CDS.2709.
- ATP + Pyridoxamine → H+ + ADP + Pyridoxamine 5'-phosphate in the cytosol. ATP pyridoxal 5 phosphotransferase (EC 2.7.1.35), encoded by Aeromonas_bestiarum_S11_bc11__testmultiplegenomes.RAST.CDS.3667 or Aeromonas_bestiarum_S11_bc11__testmultiplegenomes.RAST.CDS.2709.
- H2O + O2 + Pyridoxamine 5'-phosphate → Hydrogen peroxide + Ammonium + Pyridoxal 5'-phosphate in the cytosol. Pyridoxamine 5 phosphate oxygen oxidoreductase deaminating (EC 1.4.3.5), encoded by Aeromonas_bestiarum_S11_bc11__testmultiplegenomes.RAST.CDS.3424.
- H2O + O-Phospho-4-hydroxy-L-threonine → Phosphate + 4-Hydroxy-L-threonine in the cytosol. O Phospho 4 hydroxy L threonine phospho lyase adding water (EC 4.2.3.1), encoded by Aeromonas_bestiarum_S11_bc11__testmultiplegenomes.RAST.CDS.1693.
- Nicotinamide adenine dinucleotide + O-Phospho-4-hydroxy-L-threonine ⇌ H+ + Nicotinamide adenine dinucleotide - reduced + amopbut_L in the cytosol. NAD dependent threonine 4 phosphate dehydrogenase (EC 1.1.1.262), encoded by Aeromonas_bestiarum_S11_bc11__testmultiplegenomes.RAST.CDS.1313.
- 1-deoxy-D-xylulose 5-phosphate + 3a2opp → 2 H2O + H+ + Phosphate + Pyridoxine 5'-phosphate in the cytosol. pyridoxine 5 phosphate synthase (EC 2.6.99.2), encoded by Aeromonas_bestiarum_S11_bc11__testmultiplegenomes.RAST.CDS.1169.

Subsystem: Vitamin B6 metabolism